One subsystem of Gut microbiome atlas model msp_0989, a genome-scale metabolic model of unclassified Coprococcus (metagenomic species pangenome msp_0989): 5 reactions.
The model file names no subsystems; reactions are grouped by the subsystem or pathway that their identifiers have in BiGG, VMH, KEGG or MetaCyc, so a group may be only a fragment of its pathway.

reaction | equation | compartment | EC | gene rule | PMID
3'-Phospho-5'-adenylyl sulfate 3'(2')-phosphohydrolase | H2O + 3-phosphoadenylylsulfate => Phosphate + H+ + APS | cytosol | 3.1.3.7 | - | -
Sulfur:oxygen oxidoreductase | H2O + O2 + S => H+ + Sulfite | cytosol | 1.13.11.18 | - | -
Sulfite:oxygen oxidoreductase | H2O + O2 + Sulfite => H2O2 + Sulfate + H+ | cytosol | 1.8.3.1 | - | -
hydrogen-sulfide:NADP+ oxidoreductase | 3 NADPH + 4 H+ + Sulfite => 3 H2O + 3 NADP + H2S | cytosol | 1.8.1.2, 1.8.2.2 | - | -
adenosine 3',5'-bisphosphate,sulfite:oxidized-thioredoxin oxidoreductase | 3-phosphoadenylylsulfate + trdrd => Adenosine 3-5-bisphosphate + Sulfite + trdox | cytosol | 1.8.4.8 | - | -

Subsystem: Sulfur metabolism